MapMan bin: RNA processing > RNA surveillance > mRNA deadenylation-dependent decay > exoribonuclease (SOV)
Species: Solanum lycopersicum
Database: MapMan bin assignment (PLAZA 5.0)
Identifier: 16.4.2.7
Parent bin: RNA processing > RNA surveillance > mRNA deadenylation-dependent decay

Genes assigned to this bin (1):
- LOC101253650 (DIS3-like exonuclease 2)
